MapMan bin: RNA processing > organelle machinery > plastidial mRNA stabilisation
Species: Davidia involucrata
Database: MapMan bin assignment (PLAZA 5.0)
Identifier: 16.11.2
Parent bin: RNA processing > organelle machinery
Child terms with annotated genes: RNA processing > organelle machinery > plastidial mRNA stabilisation > ribonucleoprotein (CP29) (2); RNA processing > organelle machinery > plastidial mRNA stabilisation > ribonucleoprotein (CP31) (3); RNA processing > organelle machinery > plastidial mRNA stabilisation > ribonucleoprotein (CP33a) (1); RNA processing > organelle machinery > plastidial mRNA stabilisation > ribonucleoprotein (CP33b) (1)

RNA processing > organelle machinery > plastidial mRNA stabilisation > ribonucleoprotein (CP29) (2):
- Dinv35762
- Dinv37292

RNA processing > organelle machinery > plastidial mRNA stabilisation > ribonucleoprotein (CP31) (3):
Dinv11129, Dinv38503, Dinv33414

RNA processing > organelle machinery > plastidial mRNA stabilisation > ribonucleoprotein (CP33a) (1):
Dinv12350

RNA processing > organelle machinery > plastidial mRNA stabilisation > ribonucleoprotein (CP33b) (1):
Dinv28967
